One subsystem of EMBL GEMs Bacillus eiseniae FJAT 2352, a genome-scale metabolic model of Bacillus eiseniae FJAT 2352: 3 reactions and 7 genes.
The model file names no subsystems; reactions are grouped by the subsystem or pathway that their identifiers have in BiGG, VMH, KEGG or MetaCyc, so a group may be only a fragment of its pathway.

1. FMN reductase  NADPH dependent
   FMN + H+ + NADPH -> NADP+ + Flavin mononucleotide reduced  (cytosol)
   Genes: WP_066195602.1

2. Menauinol oxidase  72 protons
   4 H+ [cytosol] + 0.5 O2 [cytosol] + Menaquinol 7 [cytosol] -> H2O [cytosol] + 4 H+ [extracellular space] + Menaquinone 7 [cytosol]
   Genes: WP_066194432.1 and WP_066198693.1 and WP_066198695.1 and WP_066198698.1

3. NADH dehydrogenase  Menaquinone 7  no proton
   H+ + NADH + Menaquinone 7 -> NAD+ + Menaquinol 7  (cytosol)
   Genes: WP_066190548.1 or WP_066190620.1

Genes: WP_066194432.1, WP_066198693.1, WP_066198695.1, WP_066198698.1, WP_066195602.1, WP_066190548.1, WP_066190620.1

Subsystem: Membrane bioenergetics